L-threonine biosynthesis in Nocardioides humilatus

Class: Amino-acid biosynthesis. Proteins placed by automatic annotation (unreviewed entries).

Sub-pathway: L-threonine from L-aspartate
Step 1 of 5: aspartate kinase (EC 2.7.2.4). Genes: F0U44_14450 (A0A5B1LG20)
  L-aspartate + ATP = 4-phospho-L-aspartate + ADP [RHEA:23776]
Step 2 of 5: aspartate-semialdehyde dehydrogenase (EC 1.2.1.11). Genes: asd (F0U44_14445, A0A5B1LH02)
  L-aspartate 4-semialdehyde + phosphate + NADP(+) = 4-phospho-L-aspartate + NADPH + H(+) [RHEA:24284]
Step 3 of 5: homoserine dehydrogenase (EC 1.1.1.3). Genes: F0U44_00420 (A0A5B1LJF8)
  L-homoserine + NAD(+) = L-aspartate 4-semialdehyde + NADH + H(+) [RHEA:15757]
  L-homoserine + NADP(+) = L-aspartate 4-semialdehyde + NADPH + H(+) [RHEA:15761]
Step 4 of 5: homoserine kinase (EC 2.7.1.39). Genes: thrB (F0U44_00410, A0A5B1LM18)
  L-homoserine + ATP = O-phospho-L-homoserine + ADP + H(+) [RHEA:13985]
Step 5 of 5: threonine synthase (EC 4.2.3.1). Genes: F0U44_00415 (A0A5B1LJG5)
  O-phospho-L-homoserine + H2O = L-threonine + phosphate [RHEA:10840]
